Organism: Phytoactinopolyspora mesophila. Proteins placed by automatic annotation (unreviewed entries).

Sub-pathway: 7,8-dihydroneopterin triphosphate from GTP
Step 1 of 1: GTP cyclohydrolase I (EC 3.5.4.16). Genes: folE (F7O44_27280, A0A7K3MBU9)
  GTP + H2O = 7,8-dihydroneopterin 3'-triphosphate + formate + H(+) [RHEA:17473]

Pathway: 7,8-dihydroneopterin triphosphate biosynthesis (cofactor biosynthesis) in Phytoactinopolyspora mesophila.
